Klebsiella pneumoniae E17KP0079
===============================

Carbohydrate-active enzymes of this genome, by CAZy family (locus or protein name [GenBank protein]).
Taxonomy ID: 573
Lineage: cellular organisms; Bacteria; Pseudomonadati; Pseudomonadota; Gammaproteobacteria; Enterobacterales; Enterobacteriaceae; Klebsiella; complex; Klebsiella pneumoniae
Glycoside Hydrolases (GH) in 63 proteins; GlycosylTransferases (GT) in 40 proteins; Polysaccharide Lyases (PL) in 1 proteins; Carbohydrate Esterases (CE) in 5 proteins; Carbohydrate-Binding Modules (CBM) in 13 proteins

GH1 (8): HJX61_04220 (BglA) [QJO17664.1]; HJX61_08345 (AscB) [QJO18428.1]; HJX61_05730 [QJO17948.1]; HJX61_12050 [QJO19085.1]; HJX61_04735 [QJO17755.1]; HJX61_06805 [QJO18146.1]; HJX61_17540 [QJO20101.1]; HJX61_05645 [QJO17931.1]
GH2 (1): HJX61_13905 [QJO19427.1]
GH3 (2): HJX61_08380 (BglX) [QJO18435.1]; HJX61_16255 (NagZ) [QJO19864.1]
GH4 (7): HJX61_24080 [QJO21296.1]; HJX61_15170 [QJO19663.1]; HJX61_13470 [QJO19348.1]; HJX61_23330 [QJO21160.1]; HJX61_00510 [QJO16967.1]; HJX61_00105 [QJO16897.1]; HJX61_15555 [QJO19733.1]
GH5+CBM35 (1): HJX61_05640 [QJO17930.1]
GH8 (2): HJX61_01215 (BcsZ) [QJO17100.1]; HJX61_01175 [QJO17093.1]
GH13 (4): HJX61_00935 [QJO17047.1]; HJX61_23320 (TreC) [QJO21158.1]; HJX61_12710 [QJO19210.1]; HJX61_09165 (AmyA) [QJO18572.1]
GH18 (1): HJX61_15725 [QJO19767.1]
GH23 (5): HJX61_22265 (SltY) [QJO20971.1]; HJX61_03870 (MltC) [QJO17597.1]; HJX61_09785 (EmtA) [QJO18684.1]; HJX61_06515 (MltF) [QJO18089.1]; HJX61_24430 [QJO21362.1]
GH23+CBM50+CBM50 (1): HJX61_20995 (MltD) [QJO20742.1]
GH24 (1): HJX61_10695 [QJO18843.1]
GH31 (2): HJX61_00500 (YicI) [QJO16965.1]; HJX61_17515 [QJO20096.1]
GH32 (2): HJX61_19340 [QJO20424.1]; HJX61_04675 [QJO21722.1]
GH36 (1): HJX61_25665 [QJO21579.1]
GH37 (2): HJX61_09795 [QJO18686.1]; HJX61_01280 (TreF) [QJO17111.1]
GH42 (1): HJX61_19790 [QJO20511.1]
GH43 (2): HJX61_21585 [QJO20842.1]; HJX61_08675 [QJO18489.1]
GH43+CBM91 (2): HJX61_03775 [QJO17580.1]; HJX61_23000 [QJO21100.1]
GH53 (1): HJX61_19795 [QJO20512.1]
GH77 (1): HJX61_01700 (MalQ) [QJO17192.1]
GH78 (1): HJX61_12440 [QJO19161.1]
GH102 (1): HJX61_05090 (MltA) [QJO17824.1]
GH103 (1): HJX61_05820 (MltB) [QJO17966.1]
GH104 (1): HJX61_03380 [QJO17505.1]
GH105 (1): HJX61_09330 [QJO18598.1]
GH186 (2): HJX61_16470 (MdoG) [QJO19901.1]; HJX61_12140 [QJO19103.1]
GHnc (4): HJX61_27035 [QJO22056.1]; HJX61_15225 [QJO19674.1]; HJX61_00940 [QJO17048.1]; HJX61_16300 (YceG) [QJO19872.1]
GT2 (11): HJX61_08680 [QJO18490.1]; HJX61_00740 [QJO17011.1]; HJX61_08710 [QJO18496.1]; HJX61_00805 [QJO17024.1]; HJX61_01155 (BcsA) [QJO17089.1]; HJX61_24015 (PgaC) [QJO21283.1]; HJX61_00730 [QJO17009.1]; HJX61_16465 (MdoH) [QJO19900.1]; HJX61_01395 (ArnC) [QJO17134.1]; HJX61_08715 [QJO18497.1]; HJX61_01205 (BcsA) [QJO21688.1]
GT4 (5): HJX61_08770 [QJO18508.1]; HJX61_00750 [QJO17013.1]; HJX61_08685 [QJO18491.1]; HJX61_08750 [QJO18504.1]; HJX61_00745 [QJO17012.1]
GT5 (1): HJX61_01650 (GlgA) [QJO17182.1]
GT9 (3): HJX61_00755 (RfaQ) [QJO17014.1]; HJX61_00785 (RfaF) [QJO17020.1]; HJX61_00780 (RfaC) [QJO17019.1]
GT19 (1): HJX61_21150 (LpxB) [QJO20765.1]
GT20 (1): HJX61_09315 (OtsA) [QJO18595.1]
GT26 (1): HJX61_25200 (RffM) [QJO21494.1]
GT28 (1): HJX61_21685 (MurG) [QJO20861.1]
GT30 (1): HJX61_00735 (WaaA) [QJO17010.1]
GT35 (2): HJX61_01695 (MalP) [QJO17191.1]; HJX61_01655 (GlgP) [QJO17183.1]
GT51 (4): HJX61_06680 (PbpC) [QJO18121.1]; HJX61_01795 (MrcA) [QJO17211.1]; HJX61_02580 (MtgA) [QJO17360.1]; HJX61_21310 (MrcB) [QJO20796.1]
GT56 (1): HJX61_25210 [QJO21496.1]
GT73 (1): HJX61_00775 [QJO17018.1]
GT83 (1): HJX61_01410 (ArnT) [QJO17137.1]
GT119 (2): HJX61_21690 (FtsW) [QJO20862.1]; HJX61_18490 (MrdB) [QJO20262.1]
GT120 (1): HJX61_25205 (WzyE) [QJO21495.1]
GT121 (1): HJX61_00770 [QJO17017.1]
GT124 (1): HJX61_08690 [QJO18492.1]
GT137 (1): HJX61_08755 [QJO18505.1]
PL22 (1): HJX61_04640 [QJO17738.1]
CE4 (1): HJX61_12970 (PuuE) [QJO19257.1]
CE4+GH153 (1): HJX61_24010 (PgaB) [QJO21282.1]
CE8 (1): HJX61_17850 [QJO20162.1]
CE9 (1): HJX61_18330 (NagA) [QJO20240.1]
CE11 (1): HJX61_21655 (LpxC) [QJO20855.1]
CBM34+GH13 (1): HJX61_20245 (MalZ) [QJO20600.1]
CBM41+CBM48+GH13 (1): HJX61_21325 (PulA) [QJO20798.1]
CBM48+GH13 (2): HJX61_01640 (GlgX) [QJO17180.1]; HJX61_01635 (GlgB) [QJO17179.1]
CBM50 (4): HJX61_13260 (LysM) [QJO19310.1]; HJX61_05465 (NlpD) [QJO17895.1]; HJX61_04295 [QJO17677.1]; HJX61_09420 (MepM) [QJO18616.1]